# Viral life cycle - HIV-1 - Nocardia sp. CS682
KEGG pathway noz03250
Organism: Nocardia sp. CS682 (Prokaryotes > Bacteria > Actinomycetota > Nocardia)
Genes are placed on KEGG's reference pathway by orthology. The organism may not use every step.
Class: Genetic Information Processing > Information processing in viruses

Genes
* DMB37_21135: peptidylprolyl isomerase [K03767; EC 5.2.1.8]
